Chorismate biosynthesis in Celeribacter ethanolicus

Class: Metabolic intermediate biosynthesis. Proteins placed by automatic annotation (unreviewed entries).

Sub-pathway: chorismate from D-erythrose 4-phosphate and phosphoenolpyruvate
Step 2 of 7: 3-dehydroquinate synthase (EC 4.2.3.4). Genes: aroB (CEW89_03945, A0A291G9C6)
  7-phospho-2-dehydro-3-deoxy-D-arabino-heptonate = 3-dehydroquinate + phosphate [RHEA:21968]
Step 3 of 7: 3-dehydroquinate dehydratase (EC 4.2.1.10). Genes: aroQ (CEW89_17460, A0A291GG84)
  3-dehydroquinate = 3-dehydroshikimate + H2O [RHEA:21096]
Step 4 of 7: shikimate dehydrogenase (NADP(+)) (EC 1.1.1.25). Genes: CEW89_05920 (A0A291GAV9), aroE (CEW89_12930, A0A291GDW0)
  shikimate + NADP(+) = 3-dehydroshikimate + NADPH + H(+) [RHEA:17737]
Step 5 of 7: shikimate kinase (EC 2.7.1.71). Genes: aroK (CEW89_03950, A0A291G9V1)
  shikimate + ATP = 3-phosphoshikimate + ADP + H(+) [RHEA:13121]
Step 6 of 7: 3-phosphoshikimate 1-carboxyvinyltransferase (EC 2.5.1.19). Genes: aroA (CEW89_16855, A0A291GFC5)
  3-phosphoshikimate + phosphoenolpyruvate = 5-O-(1-carboxyvinyl)-3-phosphoshikimate + phosphate [RHEA:21256]
Step 7 of 7: chorismate synthase (EC 4.2.3.5). Genes: aroC (CEW89_12430, A0A291GD33)
  5-O-(1-carboxyvinyl)-3-phosphoshikimate = chorismate + phosphate [RHEA:21020]
